Hydrogen sulfide biosynthesis in Hydrogenimonas thermophila

Class: Sulfur metabolism. Proteins placed by automatic annotation (unreviewed entries).

Sub-pathway: sulfite from sulfate
Step 1 of 3: sulfate adenylyltransferase (EC 2.7.7.4). Genes: cysD (SAMN05216234_1165, A0A1I5PK40), cysN (SAMN05216234_1164, A0A1I5PK80), cysD (SAMN05216234_1622, A0A1I5UHD5), cysN (SAMN05216234_1623, A0A1I5UHG6)
  sulfate + ATP + H(+) = adenosine 5'-phosphosulfate + diphosphate [RHEA:18133]
Step 2 of 3: adenylyl-sulfate kinase (EC 2.7.1.25). Genes: SAMN05216234_1624 (A0A1I5UHI8), cysC (SAMN05216234_1625, A0A1I5UHK6)
  adenosine 5'-phosphosulfate + ATP = 3'-phosphoadenylyl sulfate + ADP + H(+) [RHEA:24152]
